Isopentenyl diphosphate biosynthesis via DXP pathway in Mesobacillus zeae

Class: Isoprenoid biosynthesis. Proteins placed by automatic annotation (unreviewed entries).

Sub-pathway: isopentenyl diphosphate from 1-deoxy-D-xylulose 5-phosphate
Step 1 of 6: 1-deoxy-D-xylulose-5-phosphate reductoisomerase (EC 1.1.1.267). Genes: dxr (D1970_04115, A0A398BKT9)
  2-C-methyl-D-erythritol 4-phosphate + NADP(+) = 1-deoxy-D-xylulose 5-phosphate + NADPH + H(+) [RHEA:13717]
Step 2 of 6: 2-C-methyl-D-erythritol 4-phosphate cytidylyltransferase (EC 2.7.7.60). Genes: ispD (D1970_07485, A0A398B8V4)
  2-C-methyl-D-erythritol 4-phosphate + CTP + H(+) = 4-CDP-2-C-methyl-D-erythritol + diphosphate [RHEA:13429]
Step 3 of 6: 4-(cytidine 5'-diphospho)-2-C-methyl-D-erythritol kinase (EC 2.7.1.148). Genes: ispE (D1970_01400, A0A398BLJ6)
  4-CDP-2-C-methyl-D-erythritol + ATP = 4-CDP-2-C-methyl-D-erythritol 2-phosphate + ADP + H(+) [RHEA:18437]
Step 4 of 6: 2-C-methyl-D-erythritol 2,4-cyclodiphosphate synthase (EC 4.6.1.12). Genes: ispF (D1970_07490, A0A398B7K8)
  4-CDP-2-C-methyl-D-erythritol 2-phosphate = 2-C-methyl-D-erythritol 2,4-cyclic diphosphate + CMP [RHEA:23864]
Step 5 of 6: (E)-4-hydroxy-3-methylbut-2-enyl-diphosphate synthase (flavodoxin) (EC 1.17.7.3). Genes: ispG (D1970_14590, A0A398B2F5)
  (2E)-4-hydroxy-3-methylbut-2-enyl diphosphate + oxidized [flavodoxin] + H2O + 2 H(+) = 2-C-methyl-D-erythritol 2,4-cyclic diphosphate + reduced [flavodoxin] [RHEA:43604]
Step 6 of 6: 4-hydroxy-3-methylbut-2-enyl diphosphate reductase (EC 1.17.7.4). Genes: ispH (D1970_14535, A0A398B240)
  dimethylallyl diphosphate + 2 oxidized [2Fe-2S]-[ferredoxin] + H2O = (2E)-4-hydroxy-3-methylbut-2-enyl diphosphate + 2 reduced [2Fe-2S]-[ferredoxin] + 2 H(+) [RHEA:24825]
  isopentenyl diphosphate + 2 oxidized [2Fe-2S]-[ferredoxin] + H2O = (2E)-4-hydroxy-3-methylbut-2-enyl diphosphate + 2 reduced [2Fe-2S]-[ferredoxin] + 2 H(+) [RHEA:24488]
